One subsystem of EMBL GEMs Megasphaera cerevisiae DSM 20462, a genome-scale metabolic model of Megasphaera cerevisiae DSM 20462: 91 reactions and 81 genes.
The model file names no subsystems; reactions are grouped by the subsystem or pathway that their identifiers have in BiGG, VMH, KEGG or MetaCyc, so a group may be only a fragment of its pathway.

1. S-Propane-1,2-diol facilitated transport
   (S)-Propane-1,2-diol [extracellular space] <=> (S)-Propane-1,2-diol [cytosol]

2. Lacaldehyde reductase (S-propane-1,2-diol forming), EC 1.1.1.77
   H+ + L-Lactaldehyde + NADH <=> (S)-Propane-1,2-diol + NAD+  (cytosol)
   Genes: B5D51_RS03060 or fucO

3. 2-dehydro-D-gluconate reductase (NADH)
   H+ + NADH + 2-Dehydro-D-gluconate => D-Gluconate + NAD+  (cytosol)
   Genes: B5D51_RS09145

4. 5-dehydro-D-gluconate reductase, EC 1.1.1.69
   5-Dehydro-D-gluconate + H+ + NADPH <=> D-Gluconate + NADP+  (cytosol)
   Genes: B5D51_RS12515

5. Gluconokinase, EC 2.7.1.12
   ATP + D-Gluconate => 6-Phospho-D-gluconate + ADP + H+  (cytosol)
   Genes: B5D51_RS01015

6. 2-dehydro-D-gluconate reductase (NADPH), EC 1.1.1.215
   H+ + NADPH + 2-Dehydro-D-gluconate => D-Gluconate + NADP+  (cytosol)
   Genes: B5D51_RS09145

7. 3-hydroxycinnamate hydroxylase, EC 1.14.13.127
   3-hydroxycinnamic acid + H+ + NADH + O2 => 2,3-dihydroxicinnamic acid + H2O + NAD+  (cytosol)

8. 2,3-dihydroxycinnamate 1,2-dioxygenase, EC 1.13.11.16
   2,3-dihydroxicinnamic acid + O2 => H+ + 2-hydroxy-6-ketononatrienedioate  (cytosol)

9. 2-hydroxy-6-ketononotrienedioate hydrolase, EC 3.7.1.14
   H2O + 2-hydroxy-6-ketononatrienedioate => Fumarate + H+ + 2-Oxopent-4-enoate  (cytosol)

10. 2-oxopent-4-enoate hydratase, EC 4.2.1.80
   H2O + 2-Oxopent-4-enoate => 4-Hydroxy-2-oxopentanoate  (cytosol)

11. 4-hydroxy-2-oxopentanoate aldolase, EC 4.1.3.39
   4-Hydroxy-2-oxopentanoate => Acetaldehyde + Pyruvate  (cytosol)
   Genes: B5D51_RS06645

12. Methylisocitrate lyase, EC 4.1.3.30
   Methylisocitrate <=> Pyruvate + Succinate  (cytosol)

13. 3-oxoacid CoA-transferase (Succinyl-CoA: 3-methylbutanoate)
   Succinyl-CoA + 3-Methylbutanoic acid <=> Succinate + Isovaleryl-CoA  (cytosol)
   Genes: B5D51_RS11485

14. 4-methyl-2-oxopentaoate dehydrogenase (ferredoxin)
   4-Methyl-2-oxopentanoate + CoA + Ferredoxin (oxidized form 4:2) <=> CO2 + H+ + Isovaleryl-CoA + Ferredoxin (reduced form 4:2)  (cytosol)
   Genes: B5D51_RS02675 and B5D51_RS02670 and B5D51_RS02665 and B5D51_RS02660

15. Pyruvate synthase
   2-Oxobutanoate + CoA + Ferredoxin (oxidized form 4:2) <=> CO2 + H+ + Propanoyl-CoA + Ferredoxin (reduced form 4:2)  (cytosol)
   Genes: B5D51_RS02675 and B5D51_RS02670 and B5D51_RS02665 and B5D51_RS02660

16. 3-methyl-2-oxobutanoate dehydrogenase (ferredoxin)
   3-Methyl-2-oxobutanoate + CoA + Ferredoxin (oxidized form 4:2) <=> CO2 + H+ + Isobutyryl-CoA + Ferredoxin (reduced form 4:2)  (cytosol)
   Genes: B5D51_RS02675 and B5D51_RS02670 and B5D51_RS02665 and B5D51_RS02660

17. 3-methyl-2-oxopentanoate dehydrogenase (ferredoxin)
   (S)-3-Methyl-2-oxopentanoate + CoA + Ferredoxin (oxidized form 4:2) <=> CO2 + H+ + 2-Methylbutanoyl-CoA + Ferredoxin (reduced form 4:2)  (cytosol)
   Genes: B5D51_RS02675 and B5D51_RS02670 and B5D51_RS02665 and B5D51_RS02660

18. 2-methylcitrate synthase, EC 2.3.3.5
   H2O + Oxaloacetate + Propanoyl-CoA => 2-Methylcitrate + CoA + H+  (cytosol)
   Genes: B5D51_RS13120

19. 2-methylcitrate dehydratase, EC 4.2.1.79
   2-Methylcitrate => Cis-2-Methylaconitate + H2O  (cytosol)

20. 2-methylisocitrate dehydratase, EC 4.2.1.99
   Cis-2-Methylaconitate + H2O <=> Methylisocitrate  (cytosol)
   Genes: B5D51_RS13115

21. Propanoyl-CoA: succinate CoA-transferase, EC 2.8.3.1
   Propanoyl-CoA + Succinate => Propionate (n-C3:0) + Succinyl-CoA  (cytosol)
   Genes: B5D51_RS06715

22. Acetate-CoA ligase (ADP-forming), EC 6.2.1.13
   ATP + CoA + Propionate (n-C3:0) => ADP + Phosphate + Propanoyl-CoA  (cytosol)

23. Phosphate acetyltransferase, EC 2.3.1.8
   Phosphate + Propanoyl-CoA => CoA + Propanoyl phosphate  (cytosol)
   Genes: pta

24. Propionate kinase, EC 2.7.2.15
   ADP + Propanoyl phosphate <=> ATP + Propionate (n-C3:0)  (cytosol)
   Genes: B5D51_RS06385

25. Arabinose-5-phosphate isomerase, EC 5.3.1.13
   D-Ribulose 5-phosphate <=> D-Arabinose 5-phosphate  (cytosol)
   Genes: B5D51_RS07500

26. Acetyl-CoA:acetoacetyl-CoA transferase, EC 2.8.3.8
   Acetoacetate + Acetyl-CoA => Acetoacetyl-CoA + Acetate  (cytosol)
   Genes: B5D51_RS11185 and B5D51_RS11190

27. N-acetylmuramate 6-phosphate hydrolase, EC 4.2.1.126
   N-acetylmuramate 6-phosphate + H2O => N-Acetyl-D-glucosamine 6-phosphate + D-Lactate  (cytosol)
   Genes: murQ

28. N-acetylglucosamine-6-phosphate deacetylase, EC 3.5.1.25
   N-Acetyl-D-glucosamine 6-phosphate + H2O => Acetate + D-Glucosamine 6-phosphate  (cytosol)
   Genes: nagA

29. N-acetylmannosamine 6-phosphate epimerase, EC 5.1.3.9
   N-Acetyl-D-mannosamine 6-phosphate <=> N-Acetyl-D-glucosamine 6-phosphate  (cytosol)

30. Alcohol dehydrogenase (methanol), EC 1.1.1.244
   Methanol + NAD+ <=> Formaldehyde + H+ + NADH  (cytosol)
   Genes: B5D51_RS03430

31. Alcohol dehydrogenase (glycerol), EC 1.1.1.72
   D-Glyceraldehyde + H+ + NADH <=> Glycerol + NAD+  (cytosol)
   Genes: B5D51_RS07690 and B5D51_RS13200

32. Glycerol dehydrogenase, EC 1.1.1.6
   Glycerol + NAD+ => Dihydroxyacetone + H+ + NADH  (cytosol)
   Genes: B5D51_RS03250 or B5D51_RS02300 or B5D51_RS05725

33. Dihydroxyacetone phosphotransferase, EC 2.7.1.121
   Dihydroxyacetone + Phosphoenolpyruvate => Dihydroxyacetone phosphate + Pyruvate  (cytosol)
   Genes: ptsP and B5D51_RS04885 and dhaK and WP_048514047.1 and dhaM

34. Glycerol-3-phosphate dehydrogenase (NADP), EC 1.1.1.94
   Glycerol 3-phosphate + NADP+ <=> Dihydroxyacetone phosphate + H+ + NADPH  (cytosol)
   Genes: B5D51_RS04770

35. Tagatose-bisphosphate aldolase, EC 4.1.2.40
   D-Tagatose 1,6-biphosphate <=> Dihydroxyacetone phosphate + Glyceraldehyde 3-phosphate  (cytosol)

36. Glycerol kinase, EC 2.7.1.30
   ATP + Glycerol => ADP + Glycerol 3-phosphate + H+  (cytosol)
   Genes: glpK

37. Glycerol-3-phosphatase, EC 3.1.3.21
   Glycerol 3-phosphate + H2O => Glycerol + Phosphate  (cytosol)
   Genes: WP_048514083.1

38. Alcohol dehydrogenase (butanol), EC 1.1.1, 1.1.1.-
   NAD+ + Butanol <=> Butanal + H+ + NADH  (cytosol)
   Genes: B5D51_RS03430

39. Allantoate amidohydrolase, EC 3.5.3.9
   Allantoate + 2 H+ + 2 H2O => CO2 + 2 Ammonium + (-)-Ureidoglycolate  (cytosol)
   Genes: B5D51_RS11210

40. Altronate hydrolase, EC 4.2.1.7
   D-Altronate => 2-Dehydro-3-deoxy-D-gluconate + H2O  (cytosol)
   Genes: WP_078791687.1

41. 2-dehydro-3-deoxygluconokinase, EC 2.7.1.45
   2-Dehydro-3-deoxy-D-gluconate + ATP => 2-Dehydro-3-deoxy-D-gluconate 6-phosphate + ADP + H+  (cytosol)
   Genes: WP_078791803.1

42. N-acetyl-D-mannosamine kinase, EC 2.7.1.60
   N-Acetyl-D-mannosamine + ATP => N-Acetyl-D-mannosamine 6-phosphate + ADP + H+  (cytosol)

43. L-fucose isomerase, EC 5.3.1.3
   D Arabinose <=> D-Ribulose  (cytosol)
   Genes: mutS

44. L-arabinose isomerase, EC 5.3.1.4
   L-Arabinose <=> L-Ribulose  (cytosol)
   Genes: araA

45. L-ribulokinase (L-ribulose), EC 2.7.1.16
   ATP + L-Ribulose => ADP + H+ + L-Ribulose 5-phosphate  (cytosol)
   Genes: B5D51_RS14275

46. L-ribulose-phosphate 4-epimerase, EC 5.1.3.4
   L-Ribulose 5-phosphate <=> D-Xylulose 5-phosphate  (cytosol)
   Genes: B5D51_RS14270

47. Acetyl-CoA:butyrate-CoA transferase, EC 2.8.3.8
   Acetyl-CoA + Butyrate (n-C4:0) => Acetate + Butanoyl-CoA  (cytosol)
   Genes: B5D51_RS11185 and B5D51_RS11190

48. 3,5-cyclic-nucleotide phosphodiesterase
   H2O + Cyclic diguanosine monophosphate => H+ + 5-Phosphoguanylyl(3->5)guanosine  (cytosol)
   Genes: B5D51_RS03375 or B5D51_RS00820 or B5D51_RS03620 or B5D51_RS12250 or B5D51_RS13450 or WP_048515380.1 or B5D51_RS13445

49. 2,4-dihydroxyhept-2-ene-1,7-dioic acid aldolase, EC 4.1.2.52
   2,4-Dihydroxyhept-2-enedioate => Pyruvate + Succinic semialdehyde  (cytosol)

50. Deoxyribokinase, EC 2.7.1.15
   ATP + Deoxyribose => 2-Deoxy-D-ribose 5-phosphate + ADP + H+  (cytosol)
   Genes: rbsK

51. Deoxyribose-phosphate aldolase, EC 4.1.2.4
   2-Deoxy-D-ribose 5-phosphate => Acetaldehyde + Glyceraldehyde 3-phosphate  (cytosol)
   Genes: deoC

52. Phosphopentomutase 2 (deoxyribose), EC 5.4.2.7
   2-Deoxy-D-ribose 1-phosphate <=> 2-Deoxy-D-ribose 5-phosphate  (cytosol)
   Genes: B5D51_RS12645

53. Beta-fructofuranosidase, EC 3.2.1.26
   H2O + Sucrose 6-phosphate => D-Fructose + D-Glucose 6-phosphate  (cytosol)
   Genes: cobU

54. Hexokinase (D-fructose:ATP), EC 2.7.1.4
   ATP + D-Fructose => ADP + D-Fructose 6-phosphate + H+  (cytosol)
   Genes: WP_048513230.1

55. D-fructose 6-phosphate phosphatase
   D-Fructose 6-phosphate + H2O => D-Fructose + Phosphate  (cytosol)
   Genes: WP_048514083.1

56. Phosphoglucomutase, EC 5.4.2.5
   D-Glucose 1-phosphate <=> D-Glucose 6-phosphate  (cytosol)
   Genes: B5D51_RS01240 or glmM or gpmI or B5D51_RS11515

57. Fructose-1-phosphate kinase, EC 2.7.1.56
   ATP + D-Fructose 1-phosphate => ADP + D-Fructose 1,6-bisphosphate + H+  (cytosol)
   Genes: pfkB

58. Galactarate dehydratase, EC 4.2.1.42
   D-Galactarate => 5-Dehydro-4-deoxy-D-glucarate + H2O  (cytosol)

59. 5-dehydro-4-deoxyglucarate aldolase, EC 4.1.2.20
   5-Dehydro-4-deoxy-D-glucarate => 2-Hydroxy-3-oxopropanoate + Pyruvate  (cytosol)
   Genes: B5D51_RS02340

60. Tartronate semialdehyde reductase, EC 1.1.1.60
   2-Hydroxy-3-oxopropanoate + H+ + NADH <=> (R)-Glycerate + NAD+  (cytosol)
   Genes: B5D51_RS02560

61. Galactitol-1-phosphate dehydrogenase, EC 1.1.1.251, 1.1.1.
   Galactitol 1-phosphate + NAD+ <=> H+ + NADH + D-Tagatose 6-phosphate  (cytosol)
   Genes: B5D51_RS05025

62. Phosphofructokinase, EC 2.7.1.56
   ATP + D-Tagatose 6-phosphate => ADP + H+ + D-Tagatose 1,6-biphosphate  (cytosol)
   Genes: pfkA

63. Glucuronate isomerase (D-glucuronate), EC 5.3.1.12
   D-Glucuronate <=> D-Fructuronate  (cytosol)
   Genes: uxaC

64. Mannonate oxidoreductase, EC 1.1.1.57
   D-Mannonate + NAD+ <=> D-Fructuronate + H+ + NADH  (cytosol)
   Genes: B5D51_RS05020

65. Glucuronate isomerase (D-galacturonate), EC 5.3.1.12
   D-Galacturonate <=> D-Tagaturonate  (cytosol)
   Genes: uxaC

66. Tagaturonate reductase, EC 1.1.1.58
   D-Altronate + NAD+ <=> H+ + NADH + D-Tagaturonate  (cytosol)
   Genes: B5D51_RS05050

67. Hydroxypyruvate reductase (NADH), EC 1.1.1.81
   H+ + Hydroxypyruvate + NADH => (R)-Glycerate + NAD+  (cytosol)
   Genes: WP_048514893.1 or B5D51_RS12530 or B5D51_RS09145

68. Hydroxypyruvate reductase (NADPH), EC 1.1.1.81
   H+ + Hydroxypyruvate + NADPH => (R)-Glycerate + NADP+  (cytosol)
   Genes: B5D51_RS09145

69. Acetyl-CoA:hexanoate-CoA transferase, EC 2.8.3.8
   Acetyl-CoA + Hexanoate (n-C6:0) => Acetate + Hexanoyl-CoA (n-C6:0CoA)  (cytosol)
   Genes: B5D51_RS11185 and B5D51_RS11190

70. Methylmalonyl-CoA decarboxylase, EC 4.1.1.9
   H+ + (S)-Methylmalonyl-CoA => CO2 + Propanoyl-CoA  (cytosol)

71. D-mannonate hydrolyase, EC 4.2.1.8
   D-Mannonate => 2-Dehydro-3-deoxy-D-gluconate + H2O  (cytosol)
   Genes: WP_048513031.1

72. 2-Oxobutanoate formate lyase, EC 2.3.1.54
   2-Oxobutanoate + CoA => Formate + Propanoyl-CoA  (cytosol)
   Genes: B5D51_RS06905 and B5D51_RS06910

73. Phosphoglycolate phosphatase, EC 3.1.3.18
   2-Phosphoglycolate + H2O => Glycolate + Phosphate  (cytosol)
   Genes: B5D51_RS07830 or B5D51_RS11445 or B5D51_RS11515 or B5D51_RS12035

74. Phosphopentomutase, EC 5.4.2, 5.4.2.2, 5.4.2.7
   Alpha-D-Ribose 1-phosphate <=> Alpha-D-Ribose 5-phosphate  (cytosol)
   Genes: B5D51_RS12645

75. Ribose 5-phosphate phosphatase
   H2O + Alpha-D-Ribose 5-phosphate => Phosphate + D-Ribose  (cytosol)
   Genes: WP_048514083.1

76. Sucrose hydrolyzing enzyme, EC 3.2.1.48
   H2O + Sucrose => D-Fructose + D-Glucose  (cytosol)
   Genes: cobU

77. UDPglucose 4-epimerase, EC 5.1.3.2
   UDPglucose <=> UDPgalactose  (cytosol)
   Genes: B5D51_RS07380 or B5D51_RS12330 or galE

78. UDPglucose--hexose-1-phosphate uridylyltransferase, EC 2.7.7.12
   Alpha-D-Galactose 1-phosphate + UDPglucose <=> D-Glucose 1-phosphate + UDPgalactose  (cytosol)
   Genes: B5D51_RS10560

79. Xylose isomerase, EC 5.3.1.5
   D-Xylose <=> D-Xylulose  (cytosol)

80. Xylulokinase, EC 2.7.1.17
   ATP + D-Xylulose => ADP + H+ + D-Xylulose 5-phosphate  (cytosol)
   Genes: B5D51_RS00360

81. L-xylulokinase, EC 2.7.1.53
   ATP + L-Xylulose => ADP + H+ + L-Xylulose 5-phosphate  (cytosol)
   Genes: B5D51_RS11315

82. L-xylulose 5-phosphate 3-epimerase, EC 5.1.3.22
   L-Xylulose 5-phosphate => L-Ribulose 5-phosphate  (cytosol)

83. Amylomaltase (maltotriose), EC 2.4.1.25
   Maltose + Maltotriose => D-Glucose + Maltotetraose  (cytosol)
   Genes: malQ

84. Amylomaltase (maltotetraose), EC 2.4.1.25
   Maltose + Maltotetraose => D-Glucose + Maltopentaose  (cytosol)
   Genes: malQ

85. Amylomaltase (maltopentaose), EC 2.4.1.25
   Maltose + Maltopentaose => D-Glucose + Maltohexaose  (cytosol)
   Genes: malQ

86. Amylomaltase (maltohexaose), EC 2.4.1.25
   Maltose + Maltohexaose => D-Glucose + Maltoheptaose  (cytosol)
   Genes: malQ

87. Maltooligosyltrehalose synthase (maltopentaose)
   Maltopentaose => Maltotriosyltrehalose  (cytosol)

88. Maltooligosyltrehalose trehalohydrolase (maltotriosyltrehalose)
   H2O + Maltotriosyltrehalose => Maltotriose + Trehalose  (cytosol)

89. Maltose trehalose isomerase, EC 5.4.99.16
   Trehalose <=> Maltose  (cytosol)

90. Hexokinase (D-mannose:ATP), EC 2.7.1.7
   ATP + D-Mannose => ADP + H+ + D-Mannose 6-phosphate  (cytosol)
   Genes: WP_048513230.1

91. Mannose 6-phosphate phosphatase
   H2O + D-Mannose 6-phosphate => D-Mannose + Phosphate  (cytosol)
   Genes: WP_048514083.1

Genes: B5D51_RS09145, B5D51_RS12515, B5D51_RS07500, B5D51_RS11185, B5D51_RS11190, murQ, nagA, B5D51_RS03430, B5D51_RS07690, B5D51_RS13200, B5D51_RS11210, WP_078791687.1, malQ, mutS, araA, B5D51_RS03375, B5D51_RS00820, B5D51_RS03620, B5D51_RS12250, B5D51_RS13450, WP_048515380.1, B5D51_RS13445, WP_078791803.1, ptsP, B5D51_RS04885, dhaK, WP_048514047.1, dhaM, rbsK, deoC, WP_048514083.1, cobU, pfkB, B5D51_RS04770, B5D51_RS02340, B5D51_RS05025, B5D51_RS03250, B5D51_RS02300, B5D51_RS05725, glpK, B5D51_RS01015, uxaC, WP_048513230.1, B5D51_RS06645, WP_048514893.1, B5D51_RS12530, B5D51_RS03060, fucO, B5D51_RS05020, B5D51_RS13120, B5D51_RS13115, WP_048513031.1, B5D51_RS06905, B5D51_RS06910, B5D51_RS11485, pfkA, B5D51_RS07830, B5D51_RS11445, B5D51_RS11515, B5D51_RS12035, B5D51_RS01240, glmM, gpmI, B5D51_RS02675, B5D51_RS02670, B5D51_RS02665, B5D51_RS02660, B5D51_RS06385, B5D51_RS06715, B5D51_RS12645, pta, B5D51_RS14275, B5D51_RS14270, B5D51_RS05050, B5D51_RS02560, B5D51_RS07380, B5D51_RS12330, galE, B5D51_RS10560, B5D51_RS00360, B5D51_RS11315

Subsystem: Alternate Carbon Metabolism